# NTMT2
Organism: Homo sapiens
Evidence: text mining, prediction, high-throughput screens or automatic expansion of pathway diagrams; not curated as such by hand
Identifier: Q5VVY1
Protein name: N-terminal Xaa-Pro-Lys N-methyltransferase 2

Text-mined or predicted regulation:
- Transcription factors without a cited paper, each regulates transcription of NTMT2: CEBPA, EGR1, FOXA1, GATA3, MITF [PAZAR, DoRothEA confidence D]; LEF1 [ReMap, DoRothEA confidence D]; NANOG [ENCODE-proximal]

Intercellular roles and location: intracellular